# Cell division > meiotic recombination > meiotic crossover > class I interference-sensitive crossover pathway > MutL-gamma endonuclease heterodimer > component MLH3

Organism: Zea mays
Source: MapMan bin assignment (MapMan store resource 537)

Genes assigned to this bin (3):
- LOC109944383 (uncharacterized LOC109944383)
- LOC103647642 (transcription initiation factor TFIID subunit 15)
- LOC103625895 (DNA mismatch repair protein MLH3)

Identifier: 13.3.5.1.2.2
Parent bin: Cell division > meiotic recombination > meiotic crossover > class I interference-sensitive crossover pathway > MutL-gamma endonuclease heterodimer
